Mycolic acid biosynthesis - Fluviispira sanaruensis
KEGG pathway sbf00074
Organism: Fluviispira sanaruensis (Prokaryotes > Bacteria > Bdellovibrionota > Fluviispira)
Projected from a reference pathway through KEGG orthologs, so not all of it need apply to this organism.
Class: Metabolism > Lipid metabolism

Mycolic acids are alpha-alkyl, beta-hydroxy long-chain fatty acids, which are essential components of the cell walls of mycobacteria and related bacteria such as Nocardia and Rhodococcus. The structures of mycolic acids are composed of a meromycolic chain and an alpha-branch. Functional groups and carbon chain lengths vary depending on the genus, species and strain levels of bacteria. Corynebacteria also synthesize mycolic acids, called corynomycolic acids, which are shorter and less modified than mycobacterial mycolic acids. In mycobacteria, the biosynthetic pathway starts with de novo synthesis and elongation of fatty acids by FAS I and FAS II, respectively. FAS II products undergo further elongation, desaturation and modification to produce meromycolic acids, while carboxylation of very-long-chain acyl-CoA further elongated by FAS I yields carboxyacyl-CoA (alpha-branch). Mycolic beta-ketoester formed by condensation of the activated meromycolic chain and the carboxylated acyl chain, upon reduction, leads to the mature mycolate, TMM (trehalose monomycolate). Mycolyltransferase (Ag85) then catalyzes the transfer of a mycolate from TMM to the cell wall arabinogalactan and to other TMMs to form mAGP and TDM (trehalose dimycolate), respectively.

## Reactions
* Malonyl-CoA + Acyl-carrier protein => Malonyl-[acyl-carrier protein]. Malonyl-CoA + Acyl-carrier protein <=> CoA + Malonyl-[acyl-carrier protein] (R01626, EC 2.3.1.39). Catalysed by [acyl-carrier-protein] S-malonyltransferase: fabD (JCM31447_06160).
* Apo-[acyl-carrier protein] => Acyl-carrier protein. CoA + Apo-[acyl-carrier protein] <=> Adenosine 3',5'-bisphosphate + Acyl-carrier protein (R01625, EC 2.7.8.7). Catalysed by holo-[acyl-carrier protein] synthase: acpS (JCM31447_16070).

## Other genes on the map
* JCM31447_06450: acyl carrier protein [K02078]
